Organism: Rattus norvegicus (translated from human by orthology)
Evidence: text mining, prediction, high-throughput screens or automatic expansion of pathway diagrams; not curated as such by hand

Text-mined or predicted regulation:
1. Hr induces transcription of [this gene product] [ExTRI; PMID 22219182]
2. Transcription factors without a cited paper, each regulates transcription of [this gene product]: A0A8I5ZMQ8 [ARACNe-GTEx, PAZAR, DoRothEA confidence D]; A6KC47, E2f4, Egr1, Esr1, Ets1, Fos, Gata2, Gata3, Hnf4a, Prdm14, Tal1, Tp53, Zfp263 [PAZAR, DoRothEA confidence D]; Brf2, Tcf7 [ReMap, DoRothEA confidence D]

Target: Mcph1
Identifier: D3ZJM7